Organism: Allium sativum
Source: MapMan bin assignment (PLAZA 5.0)

Genes assigned to this bin (6):
Asa2G06082, Asa3G03926, Asa4G05851, Asa6G06819, Asa6G06821, Asa8G02960

MapMan bin: RNA processing > messenger ribonucleoparticle (mRNP) export > TREX/THO mRNP trafficking complex > mRNA export adaptor activities > UAP56-associated factor (UIEF)
Identifier: 16.10.1.2.2
Parent bin: RNA processing > messenger ribonucleoparticle (mRNP) export > TREX/THO mRNP trafficking complex > mRNA export adaptor activities
